Pathway: Nucleocytoplasmic transport - Thermococcus siculi
KEGG pathway tsl03013
Organism: Thermococcus siculi (Prokaryotes > Archaea > Methanobacteriota > Thermococcus)
Derived from the reference map by orthology, which does not show that the pathway is active here.
Class: Genetic Information Processing > Translation

[Genes]
  tuf (A3L11_08645): elongation factor 1-alpha [K03231]
  A3L11_05390: Nonsense-mediated mRNA decay NMD3 like protein [K07562]
